Peptidyl-diphthamide biosynthesis in Cuniculiplasma divulgatum

Class: Protein modification. Proteins placed by automatic annotation (unreviewed entries).

Member: 2-(3-amino-3-carboxypropyl)histidine synthase (EC 2.5.1.108). Genes: CPM_1838 (A0A1N5WM56)
  L-histidyl-[translation elongation factor 2] + S-adenosyl-L-methionine = 2-[(3S)-amino-3-carboxypropyl]-L-histidyl-[translation elongation factor 2] + S-methyl-5'-thioadenosine + H(+) [RHEA:36783]
Other members. Genes: CPM_1291 (A0A1R4A7Z5)
